Organism: Ptilonorhynchus violaceus. Proteins placed by automatic annotation (unreviewed entries).

Sub-pathway: N-acetylputrescine from putrescine
Step 1 of 1: diamine N-acetyltransferase (EC 2.3.1.57). Genes: Sat1 (PTIVIO_R09774, A0A7K6C4L8)
  an alkane-alpha,omega-diamine + acetyl-CoA = an N-acetylalkane-alpha,omega-diamine + CoA + H(+) [RHEA:11116]
  spermine + acetyl-CoA = N(1)-acetylspermine + CoA + H(+) [RHEA:33099]
  spermidine + acetyl-CoA = N(1)-acetylspermidine + CoA + H(+) [RHEA:28150]

Pathway: putrescine degradation (amine and polyamine degradation) in Ptilonorhynchus violaceus.
